EMBL GEMs Thermus brockianus GE 1: Alternate Carbon Metabolism
Organism: Thermus brockianus GE 1
71 reactions and 57 genes.
The model file names no subsystems; reactions are grouped by the subsystem or pathway that their identifiers have in BiGG, VMH, KEGG or MetaCyc, so a group may be only a fragment of its pathway.

- H2O + 2-Hydroxyhepta-2-4-dienedioate → 2,4-Dihydroxyhept-2-enedioate in the cytosol. 2hh24dd hydratase, no gene assigned.
- 2,4-Dihydroxyhept-2-enedioate → Pyruvate + Succinic semialdehyde in the cytosol. 2,4-dihydroxyhept-2-ene-1,7-dioic acid aldolase (EC 4.1.2.52), no gene assigned.
- Methylisocitrate ⇌ Pyruvate + Succinate in the cytosol. Methylisocitrate lyase (EC 4.1.3.30), no gene assigned.
- 5-Dehydro-D-gluconate + H+ + NADPH ⇌ D-Gluconate + NADP+ in the cytosol. 5-dehydro-D-gluconate reductase (EC 1.1.1.69), encoded by WP_071677903.1.
- Butanal + H2O + NAD+ → Butyrate (n-C4:0) + 2 H+ + NADH in the cytosol. Aldehyde dehydrogenase (butanal, NAD), encoded by WP_071677857.1.
- Butanal + H2O + Ferredoxin (oxidized form 4:2) ⇌ Butyrate (n-C4:0) + 3 H+ + Ferredoxin (reduced form 4:2) in the cytosol. Butyraldehyde:ferredoxin oxidoreductase, encoded by WP_071676387.1.
- 4-Methyl-2-oxopentanoate + CoA + Ferredoxin (oxidized form 4:2) ⇌ CO2 + H+ + Isovaleryl-CoA + Ferredoxin (reduced form 4:2) in the cytosol. 4-methyl-2-oxopentaoate dehydrogenase (ferredoxin), no gene assigned.
- N-Acetyl-D-mannosamine + ATP → N-Acetyl-D-mannosamine 6-phosphate + ADP + H+ in the cytosol. N-acetyl-D-mannosamine kinase (EC 2.7.1.60), encoded by WP_071678268.1.
- N-Acetyl-D-mannosamine 6-phosphate ⇌ N-Acetyl-D-glucosamine 6-phosphate in the cytosol. N-acetylmannosamine 6-phosphate epimerase (EC 5.1.3.9), no gene assigned.
- D Arabinose ⇌ D-Ribulose in the cytosol. L-fucose isomerase (EC 5.3.1.3), encoded by WP_084720333.1.
- H2O + Cyclic diguanosine monophosphate → H+ + 5-Phosphoguanylyl(3->5)guanosine in the cytosol. 3,5-cyclic-nucleotide phosphodiesterase, encoded by WP_071676446.1 or WP_071676447.1 or WP_071676460.1 or WP_071676818.1 or WP_071676863.1 or WP_071678122.1 or WP_071678130.1.
- 2-Dehydro-3-deoxy-D-gluconate + ATP → 2-Dehydro-3-deoxy-D-gluconate 6-phosphate + ADP + H+ in the cytosol. 2-dehydro-3-deoxygluconokinase (EC 2.7.1.45), encoded by WP_071676182.1.
- ATP + Deoxyribose → 2-Deoxy-D-ribose 5-phosphate + ADP + H+ in the cytosol. Deoxyribokinase (EC 2.7.1.15), encoded by WP_071677432.1.
- 2-Deoxy-D-ribose 5-phosphate → Acetaldehyde + Glyceraldehyde 3-phosphate in the cytosol. Deoxyribose-phosphate aldolase (EC 4.1.2.4), encoded by WP_071677696.1.
- Acetaldehyde + H2O + Ferredoxin (oxidized form 4:2) → Acetate + 3 H+ + Ferredoxin (reduced form 4:2) in the cytosol. Acetaldehyde:ferredoxin oxidoreductase, encoded by WP_071676387.1.
- Acetaldehyde + H2O + NAD+ → Acetate + 2 H+ + NADH in the cytosol. Aldehyde dehydrogenase (acetaldehyde, NAD) (EC 1.2.1.5), encoded by WP_071677842.1 or WP_071677857.1.
- D-Tagatose 1,6-biphosphate ⇌ Dihydroxyacetone phosphate + Glyceraldehyde 3-phosphate in the cytosol. Tagatose-bisphosphate aldolase (EC 4.1.2.40), no gene assigned.
- Dihydroxyacetone phosphate + H2O → Dihydroxyacetone + Phosphate in the cytosol. Alkaline phosphatase (EC 3.1.3.2), encoded by WP_071678221.1.
- Glycerol 3-phosphate + NADP+ ⇌ Dihydroxyacetone phosphate + H+ + NADPH in the cytosol. Glycerol-3-phosphate dehydrogenase (NADP) (EC 1.1.1.94), encoded by WP_071677298.1.
- 2-Deoxy-D-ribose 1-phosphate ⇌ 2-Deoxy-D-ribose 5-phosphate in the cytosol. Phosphopentomutase 2 (deoxyribose) (EC 5.4.2.7), encoded by WP_071676872.1.
- Formyl-CoA + Oxalate ⇌ Formate + Oxalyl-CoA in the cytosol. Formyl-CoA Transferase (EC 2.8.3.16), encoded by WP_071676778.1.
- H2O + Melibiose → D-Galactose + D-Glucose in the cytosol. A-galactosidase (melibiose) (EC 3.2.1.22), encoded by WP_071676934.1 or WP_071677348.1.
- ATP + D-Galactose ⇌ ADP + Alpha-D-Galactose 1-phosphate + H+ in the cytosol. Galactokinase (EC 2.7.1.6), no gene assigned.
- Alpha-D-Galactose 1-phosphate + UDPglucose ⇌ D-Glucose 1-phosphate + UDPgalactose in the cytosol. UDPglucose--hexose-1-phosphate uridylyltransferase (EC 2.7.7.12), no gene assigned.
- D-Glucose 1-phosphate ⇌ D-Glucose 6-phosphate in the cytosol. Phosphoglucomutase (EC 5.4.2.5), encoded by WP_071676318.1 or WP_071676721.1 or WP_071677615.1.
- D-Glucose 6-phosphate + UDPglucose → H+ + Alpha,alpha'-Trehalose 6-phosphate + UDP in the cytosol. Alpha,alpha-trehalose-phosphate synthase (UDP-forming) (EC 2.4.1.15), no gene assigned.
- H2O + Alpha,alpha'-Trehalose 6-phosphate → D-Glucose 6-phosphate + D-Glucose in the cytosol. Trehalose-6-phosphate hydrolase (EC 3.2.1.93), encoded by WP_071677592.1.
- D-Glucose ⇌ D-Fructose in the cytosol. Xylose isomerase (EC 5.3.1.5), encoded by WP_071678077.1.
- ATP + D-Fructose → ADP + D-Fructose 6-phosphate + H+ in the cytosol. Hexokinase (D-fructose:ATP) (EC 2.7.1.4), encoded by WP_071676890.1.
- D-Mannose 6-phosphate ⇌ D-Fructose 6-phosphate in the cytosol. Mannose-6-phosphate isomerase (EC 5.3.1.8), encoded by WP_071677902.1.
- UDPglucose ⇌ UDPgalactose in the cytosol. UDPglucose 4-epimerase (EC 5.1.3.2), encoded by WP_071676303.1 or WP_071678228.1.
- ATP + Glycerol → ADP + Glycerol 3-phosphate + H+ in the cytosol. Glycerol kinase (EC 2.7.1.30), encoded by WP_071677350.1.
- H+ + Hydroxypyruvate + NADH → (R)-Glycerate + NAD+ in the cytosol. Hydroxypyruvate reductase (NADH) (EC 1.1.1.81), encoded by WP_071676243.1 or WP_071677631.1.
- 2-Hydroxy-3-oxopropanoate + H+ + NADH ⇌ (R)-Glycerate + NAD+ in the cytosol. Tartronate semialdehyde reductase (EC 1.1.1.60), encoded by WP_008630530.1.
- H2O + Lactose → D-Galactose + D-Glucose in the cytosol. B-galactosidase (EC 3.2.1.23), encoded by WP_071677342.1 or WP_071677347.1.
- H2O + L-Lactaldehyde + NAD+ → 2 H+ + L-Lactate + NADH in the cytosol. Lactaldehyde dehydrogenase (EC 1.2.1.22), encoded by WP_071677857.1.
- Succinyl-CoA → (R)-Methylmalonyl-CoA in the cytosol. Methylmalonyl-CoA mutase (EC 5.4.99.2), encoded by WP_071677490.1 and WP_071677881.1.
- (R)-Methylmalonyl-CoA ⇌ (S)-Methylmalonyl-CoA in the cytosol. Methylmalonyl-CoA epimerase (EC 5.1.99.1), encoded by WP_071676357.1 or WP_071677223.1.
- H+ + (S)-Methylmalonyl-CoA → CO2 + Propanoyl-CoA in the cytosol. Methylmalonyl-CoA decarboxylase (EC 4.1.1.9), no gene assigned.
- H2O + Oxaloacetate + Propanoyl-CoA → 2-Methylcitrate + CoA + H+ in the cytosol. 2-methylcitrate synthase (EC 2.3.3.5), no gene assigned.
- 2-Methylcitrate → Cis-2-Methylaconitate + H2O in the cytosol. 2-methylcitrate dehydratase (EC 4.2.1.79), no gene assigned.
- Cis-2-Methylaconitate + H2O ⇌ Methylisocitrate in the cytosol. 2-methylisocitrate dehydratase (EC 4.2.1.99), encoded by WP_071676377.1.
- Trehalose ⇌ Maltose in the cytosol. Maltose trehalose isomerase (EC 5.4.99.16), no gene assigned.
- Maltose + Maltotriose → D-Glucose + Maltotetraose in the cytosol. Amylomaltase (maltotriose) (EC 2.4.1.25), encoded by WP_071677654.1.
- Maltose + Maltotetraose → D-Glucose + Maltopentaose in the cytosol. Amylomaltase (maltotetraose) (EC 2.4.1.25), encoded by WP_071677654.1.
- Maltose + Maltopentaose → D-Glucose + Maltohexaose in the cytosol. Amylomaltase (maltopentaose) (EC 2.4.1.25), encoded by WP_071677654.1.
- Maltose + Maltohexaose → D-Glucose + Maltoheptaose in the cytosol. Amylomaltase (maltohexaose) (EC 2.4.1.25), encoded by WP_071677654.1.
- H2O + Maltoheptaose → D-Glucose + Maltohexaose in the cytosol. Maltodextrin glucosidase (maltoheptaose) (EC 3.2.1.20), encoded by WP_071676934.1 or WP_071677272.1 or WP_071677592.1.
- H2O + Maltohexaose → D-Glucose + Maltopentaose in the cytosol. Maltodextrin glucosidase (maltohexaose) (EC 3.2.1.20), encoded by WP_071676934.1 or WP_071677272.1 or WP_071677592.1.
- H2O + Maltopentaose → D-Glucose + Maltotetraose in the cytosol. Maltodextrin glucosidase (maltopentaose) (EC 3.2.1.74), encoded by WP_071676934.1 or WP_071677272.1 or WP_071677592.1.
- H2O + Maltotetraose → D-Glucose + Maltotriose in the cytosol. Maltodextrin glucosidase (maltotetraose), encoded by WP_071676934.1 or WP_071677272.1 or WP_071677289.1 or WP_071677592.1.
- H2O + Maltotriose → D-Glucose + Maltose in the cytosol. Maltodextrin glucosidase (maltotriose) (EC 3.2.1.20), encoded by WP_071676934.1 or WP_071677272.1 or WP_071677289.1 or WP_071677592.1.
- H2O + 2-Oxopent-4-enoate → 4-Hydroxy-2-oxopentanoate in the cytosol. 2-oxopent-4-enoate hydratase (EC 4.2.1.80), encoded by WP_071676202.1.
- 4-Hydroxy-2-oxopentanoate → Acetaldehyde + Pyruvate in the cytosol. 4-hydroxy-2-oxopentanoate aldolase (EC 4.1.3.39), encoded by WP_071676206.1.
- ATP + CoA + Phenylacetic acid → AMP + Phenylacetyl-CoA + Diphosphate in the cytosol. Phenylacetate-CoA ligase (EC 6.2.1.30), encoded by WP_071676224.1 or WP_071677433.1.
- H+ + NADPH + O2 + Phenylacetyl-CoA → H2O + NADP+ + Ring 1,2-epoxyphenylacetyl-CoA in the cytosol. Ring 1,2-phenylacetyl-CoA epoxidase (NADPH), no gene assigned.
- Ring 1,2-epoxyphenylacetyl-CoA ⇌ 2-oxepin-2(3H)-ylideneacetyl-CoA in the cytosol. Ring 1,2-epoxyphenylacetyl-CoA isomerase (oxepin-CoA forming), encoded by WP_071677138.1.
- 2-oxepin-2(3H)-ylideneacetyl-CoA + 2 H2O + NADP+ → 3-oxo-5,6-dehydrosuberyl-CoA + 2 H+ + NADPH in the cytosol. Oxepin-CoA hydrolase/ 3-oxo-5,6-dehydrosuberyl-CoA semialdehyde dehydrogenase (NADP+), encoded by WP_071676184.1.
- 3-oxo-5,6-dehydrosuberyl-CoA + CoA → 2,3-dehydroadipyl-CoA + Acetyl-CoA in the cytosol. 3-oxo-5,6-dehydrosuberyl-CoA thiolase (EC 2.3.1.223), encoded by WP_071676168.1 and WP_071677138.1.
- 2,3-dehydroadipyl-CoA + H2O ⇌ (3S)-3-Hydroxyadipyl-CoA in the cytosol. 2,3-dehydroadipyl-CoA hydratase (EC 4.2.1.17), encoded by WP_071677663.1.
- (3S)-3-Hydroxyadipyl-CoA + NAD+ ⇌ H+ + NADH + 3-Oxoadipyl-CoA in the cytosol. 3-hydroxyadipyl-CoA dehydrogenase (NAD+) (EC 1.1.1.35), no gene assigned.
- ATP + D-Tagatose 6-phosphate → ADP + H+ + D-Tagatose 1,6-biphosphate in the cytosol. Phosphofructokinase (EC 2.7.1.56), encoded by WP_071677025.1.
- 2-Phosphoglycolate + H2O → Glycolate + Phosphate in the cytosol. Phosphoglycolate phosphatase (EC 3.1.3.18), encoded by WP_071676721.1 or WP_071676746.1.
- D-Mannose 1-phosphate ⇌ D-Mannose 6-phosphate in the cytosol. Phosphomannomutase (EC 5.4.2.8), encoded by WP_071677615.1.
- H2O + Propanal + Ferredoxin (oxidized form 4:2) → 3 H+ + Propionate (n-C3:0) + Ferredoxin (reduced form 4:2) in the cytosol. Propanal:ferredoxin oxidoreductase, encoded by WP_071676387.1.
- ATP + CoA + Propionate (n-C3:0) → ADP + Phosphate + Propanoyl-CoA in the cytosol. Acetate-CoA ligase (ADP-forming) (EC 6.2.1.13), encoded by WP_071676392.1.
- Alpha-D-Ribose 1-phosphate ⇌ Alpha-D-Ribose 5-phosphate in the cytosol. Phosphopentomutase (EC 5.4.2, 5.4.2.2, 5.4.2.7), encoded by WP_071676872.1 or WP_071677615.1.
- ATP + D-Ribose → ADP + H+ + Alpha-D-Ribose 5-phosphate in the cytosol. Ribokinase (EC 2.7.1.15), encoded by WP_071677432.1.
- H2O + Sucrose → D-Fructose + D-Glucose in the cytosol. Sucrose hydrolyzing enzyme (EC 3.2.1.48), encoded by WP_071677592.1.
- D-Xylose ⇌ D-Xylulose in the cytosol. Xylose isomerase (EC 5.3.1.5), encoded by WP_071678077.1.
- ATP + D-Xylulose → ADP + H+ + D-Xylulose 5-phosphate in the cytosol. Xylulokinase (EC 2.7.1.17), encoded by WP_071678078.1.